FAD biosynthesis in Bacteroides nordii CL02T12C05

Class: Cofactor biosynthesis. Proteins placed by automatic annotation (unreviewed entries).

Sub-pathway: FAD from FMN
Step 1 of 1: FAD synthase (EC 2.7.7.2); riboflavin kinase (EC 2.7.1.26). Genes: HMPREF1068_04196 (I9RLY2)
  FMN + ATP + H(+) = FAD + diphosphate [RHEA:17237]
  riboflavin + ATP = FMN + ADP + H(+) [RHEA:14357]
